Carbohydrate-active enzymes of one genome, by CAZy family (locus or protein name [GenBank protein]).
Glycoside Hydrolases (GH) in 82 proteins; GlycosylTransferases (GT) in 34 proteins; Polysaccharide Lyases (PL) in 1 proteins; Carbohydrate Esterases (CE) in 7 proteins; Carbohydrate-Binding Modules (CBM) in 21 proteins

GH1
  ACOBR7_07640 [XQU53665.1]
GH2
  ACOBR7_06680 [XQU53873.1]
  ACOBR7_06775 [XQU53524.1]
  ACOBR7_11870 [XQU51254.1]
  ACOBR7_08755 [XQU50683.1]
GH3
  ACOBR7_13015 [XQU51459.1]
  ACOBR7_01345 [XQU52503.1]
  ACOBR7_02235 [XQU52670.1]
  ACOBR7_06425 [XQU53460.1]
GH5
  ACOBR7_08925 [XQU50713.1]
GH8
  ACOBR7_17065 [XQU52209.1]
GH9
  ACOBR7_15400 [XQU51900.1]
GH10+CBM9
  ACOBR7_17075 [XQU52211.1]
GH13
  ACOBR7_09075 [XQU50742.1]
  ACOBR7_15470 [XQU51914.1]
  ACOBR7_13120 (GtfA) [XQU51479.1]
  ACOBR7_06765 [XQU53522.1]
  ACOBR7_16100 [XQU52028.1]
GH16+CBM4+CBM4+CBM4+CBM4
  ACOBR7_06295 [XQU53436.1]
GH18
  ACOBR7_09980 [XQU50910.1]
GH23
  ACOBR7_03775 [XQU52965.1]
  ACOBR7_14960 [XQU51816.1]
  ACOBR7_17275 [XQU52246.1]
GH25
  ACOBR7_16315 [XQU52067.1]
  ACOBR7_12695 [XQU51404.1]
  ACOBR7_12115 [XQU51299.1]
GH27
  ACOBR7_07800 [XQU53696.1]
GH29
  ACOBR7_02245 [XQU52672.1]
GH31
  ACOBR7_02230 (YicI) [XQU52669.1]
  ACOBR7_16130 [XQU52033.1]
GH32
  ACOBR7_12505 [XQU51366.1]
GH36
  ACOBR7_14030 [XQU51641.1]
  ACOBR7_07695 [XQU53676.1]
  ACOBR7_08745 [XQU50681.1]
  ACOBR7_12300 [XQU51330.1]
  ACOBR7_13115 [XQU51478.1]
GH39
  ACOBR7_12595 [XQU51384.1]
  ACOBR7_10835 [XQU51068.1]
  ACOBR7_01315 [XQU53844.1]
  ACOBR7_12610 [XQU51387.1]
GH42
  ACOBR7_00640 [XQU52370.1]
  ACOBR7_06780 [XQU53525.1]
GH43
  ACOBR7_13160 [XQU51487.1]
  ACOBR7_10830 [XQU51067.1]
  ACOBR7_13155 [XQU51486.1]
  ACOBR7_13175 (fragment) [XQU51490.1]
GH43+CBM91
  ACOBR7_07795 [XQU53695.1]
  ACOBR7_10795 [XQU51060.1]
  ACOBR7_17090 [XQU52214.1]
GH51
  ACOBR7_10825 [XQU51066.1]
  ACOBR7_13165 [XQU51488.1]
GH53
  ACOBR7_05390 [XQU53270.1]
  ACOBR7_16565 [XQU52117.1]
  ACOBR7_07625 (fragment) [XQU53662.1]
GH53+CBM61
  ACOBR7_07605 (fragment) [XQU53880.1]
GH73
  ACOBR7_17315 [XQU52253.1]
GH77
  ACOBR7_01700 (MalQ) [XQU52570.1]
  ACOBR7_09095 (MalQ) [XQU50746.1]
GH78
  ACOBR7_01350 [XQU52504.1]
GH94
  ACOBR7_06320 [XQU53441.1]
  ACOBR7_06325 [XQU53442.1]
  ACOBR7_13945 [XQU51626.1]
GH112
  ACOBR7_11830 (GnpA) [XQU51247.1]
  ACOBR7_10055 (GnpA) [XQU50925.1]
GH113
  ACOBR7_07710 [XQU53679.1]
GH115
  ACOBR7_17060 [XQU52208.1]
GH120
  ACOBR7_10885 (fragment) [XQU51078.1]
GH127
  ACOBR7_14015 [XQU51638.1]
GH130
  ACOBR7_07660 [XQU53669.1]
  ACOBR7_07655 [XQU53668.1]
GH133
  ACOBR7_16165 [XQU52038.1]
GH166
  ACOBR7_13245 (fragment) [XQU51504.1]
GH172
  ACOBR7_00490 [XQU52341.1]
GH190
  ACOBR7_00735 [XQU52386.1]
GT2
  ACOBR7_17310 [XQU52252.1]
  ACOBR7_00240 [XQU52295.1]
  ACOBR7_14430 [XQU51716.1]
  ACOBR7_00245 [XQU52296.1]
  ACOBR7_14335 [XQU51699.1]
  ACOBR7_16425 [XQU52089.1]
  ACOBR7_06755 [XQU53520.1]
GT4
  ACOBR7_00195 [XQU52286.1]
  ACOBR7_00190 [XQU52285.1]
  ACOBR7_00220 [XQU52291.1]
  ACOBR7_14320 [XQU51696.1]
  ACOBR7_00225 [XQU52292.1]
GT4+GT2
  ACOBR7_10355 [XQU50981.1]
GT5
  ACOBR7_02470 (GlgA) [XQU52714.1]
  ACOBR7_02065 (GlgA) [XQU52641.1]
GT8
  ACOBR7_06805 [XQU53530.1]
  ACOBR7_06810 [XQU53531.1]
GT28
  ACOBR7_09875 [XQU50891.1]
GT35
  ACOBR7_06340 [XQU53445.1]
  ACOBR7_06700 [XQU53509.1]
GT51
  ACOBR7_16275 [XQU52060.1]
  ACOBR7_09165 [XQU50758.1]
GT101
  ACOBR7_13745 [XQU51598.1]
GT111
  ACOBR7_14305 [XQU51693.1]
  ACOBR7_14325 [XQU51697.1]
  ACOBR7_13740 [XQU51597.1]
  ACOBR7_00845 [XQU52408.1]
GT119
  ACOBR7_03000 [XQU52819.1]
  ACOBR7_02620 [XQU52743.1]
  ACOBR7_04350 [XQU53074.1]
GT122
  ACOBR7_14330 [XQU51698.1]
GT136
  ACOBR7_00230 [XQU52293.1]
GTnc
  ACOBR7_16325 [XQU52069.1]
PL27
  ACOBR7_10200 [XQU50952.1]
CE2
  ACOBR7_07650 [XQU53667.1]
CE4
  ACOBR7_08655 [XQU50664.1]
  ACOBR7_16550 [XQU52114.1]
  ACOBR7_03420 [XQU52897.1]
  ACOBR7_16115 [XQU52030.1]
CE9
  ACOBR7_11875 (NagA) [XQU51255.1]
CE17
  ACOBR7_07645 [XQU53666.1]
CBM27+GH26+CBM23
  ACOBR7_07600 [XQU53658.1]
CBM34+GH13
  ACOBR7_01385 [XQU52511.1]
  ACOBR7_10705 [XQU51047.1]
CBM48+GH13
  ACOBR7_15670 [XQU53930.1]
  ACOBR7_10090 (GlgB) [XQU50931.1]
  ACOBR7_03650 [XQU52943.1]
  ACOBR7_01690 (PulA) [XQU52568.1]
CBM50
  ACOBR7_04435 [XQU53091.1]
  ACOBR7_13870 [XQU51622.1]
  ACOBR7_09050 [XQU50737.1]
CBM61
  ACOBR7_08055 [XQU53743.1]
  ACOBR7_07630 [XQU53663.1]
CBMnc+CBM83+GH13
  ACOBR7_04695 [XQU53141.1]

Name of this entry: Roseburia faecis 16-6-I 39 FAA.